Organism: Snodgrassella alvi wkB2, genome GCF_000600005.1 (Betaproteobacteria); 3 of 5 orthologous groups of one pathway present.

- Apt, Adenine/guanine phosphoribosyltransferases (COG0503; EC 2.4.2.7): SALWKB2_RS07625 (WP_025331077.1, 188 aa)
  AMP + diphosphate = 5-phospho-alpha-D-ribose 1-diphosphate + adenine
- HptA, Hypoxanthine-guanine phosphoribosyltransferase (COG0634; EC 2.4.2.8): SALWKB2_RS10530 (WP_025331639.1, 185 aa)
  IMP + diphosphate = hypoxanthine + 5-phospho-alpha-D-ribose 1-diphosphate
- Hpt1, Hypoxanthine phosphoribosyltransferase (COG2236; EC  2.4.2.8;EC 2.4.2.22): SALWKB2_RS08985 (WP_025331342.1, 175 aa)
  IMP + diphosphate = hypoxanthine + 5-phospho-alpha-D-ribose 1-diphosphate; XMP + diphosphate = xanthine + 5-phospho-alpha-D-ribose 1-diphosphate
Not found in this genome: DeoD (COG0813), XapA (COG0005)

Pathway or system: Purine salvage.
